DTTP biosynthesis in Ulvibacter litoralis

Class: Pyrimidine metabolism. Proteins placed by automatic annotation (unreviewed entries).

Member: thymidylate synthase (EC 2.1.1.45). Genes: thyA (SAMN05421855_10317, A0A1G7GAX0)
  dUMP + (6R)-5,10-methylene-5,6,7,8-tetrahydrofolate = 7,8-dihydrofolate + dTMP [RHEA:12104]
